7,8-dihydroneopterin triphosphate biosynthesis in Dothistroma septosporum NZE10

Class: Cofactor biosynthesis. Proteins placed by automatic annotation (unreviewed entries).

Other members. Genes: DOTSEDRAFT_72407 (M2WLR6), DOTSEDRAFT_26193 (N1PM56)
